Organism: Oryza sativa ssp. indica
Source: MapMan bin assignment (PLAZA 5.0)

Monolignol biosynthesis (37):
OsR498G0816390800.01, OsR498G0100681900.01, OsR498G0916736800.01, OsR498G0917467800.01, OsR498G0203120200.01, OsR498G0916863300.01, OsR498G0815228600.01, OsR498G0815523900.01, OsR498G0916870200.01, OsR498G0511095500.01, OsR498G0408840900.01, OsR498G0204925300.01, OsR498G1019030000.01, OsR498G0203093300.01, OsR498G0204979600.01, OsR498G0816391800.01, OsR498G0204287700.01, OsR498G1019000800.01, OsR498G0204992300.01, OsR498G0917945200.01, OsR498G0815620900.01, OsR498G0409404300.01, OsR498G0305425900.01, OsR498G0204992500.01, OsR498G1018339300.01,
OsR498G0204398800.01, OsR498G0203194400.01, OsR498G0816392000.01, OsR498G0816180400.01, OsR498G0612505100.01, OsR498G0305839700.01, OsR498G1019001200.01, OsR498G0100683300.01, OsR498G0204991300.01, OsR498G0917697800.01, OsR498G0100681500.01, OsR498G0305109400.01

Monolignol conjugation and polymerization (15):
OsR498G0510983700.01, OsR498G0510982800.01, OsR498G0510982000.01, OsR498G0100715000.01, OsR498G0305661600.01, OsR498G0100605100.01, OsR498G0102317300.01, OsR498G0101234300.01, OsR498G0102313000.01, OsR498G0100603800.01, OsR498G0408569500.01, OsR498G0102312600.01, OsR498G1120778300.01, OsR498G0509694300.01, OsR498G0510266000.01

Monolignol glycosylation and deglycosylation (3):
OsR498G0408885400.01, OsR498G0408883800.01, OsR498G0408884400.01

MapMan bin: Cell wall organisation > lignin
Identifier: 21.6
Parent bin: Cell wall organisation
Child terms with annotated genes: Cell wall organisation > lignin > monolignol biosynthesis (37); Cell wall organisation > lignin > monolignol conjugation and polymerization (15); Cell wall organisation > lignin > monolignol glycosylation and deglycosylation (3)
